MapMan bin: RNA processing > organelle machinery > RNA modification
Species: Cucumis sativus L.
Database: MapMan bin assignment (PLAZA 5.0)
Identifier: 16.11.3
Parent bin: RNA processing > organelle machinery
Child terms with annotated genes: RNA processing > organelle machinery > RNA modification > tRNA modification (2); RNA processing > organelle machinery > RNA modification > rRNA methylation (1); RNA processing > organelle machinery > RNA modification > C-to-U RNA editing (54); RNA processing > organelle machinery > RNA modification > A-to-I RNA editing (1)

RNA processing > organelle machinery > RNA modification > tRNA modification (2):
- CsaV3_5G023620
- CsaV3_4G024220

RNA processing > organelle machinery > RNA modification > rRNA methylation (1):
CsaV3_3G046900

RNA processing > organelle machinery > RNA modification > C-to-U RNA editing (54):
- CsaV3_1G001200
- CsaV3_1G002940
- CsaV3_1G004300
- CsaV3_1G004400
- CsaV3_1G005390
- CsaV3_1G005980
- CsaV3_1G031020
- CsaV3_1G035660
- CsaV3_1G036130
- CsaV3_1G037690
- CsaV3_1G038900
- CsaV3_1G042690
- CsaV3_1G044660
- CsaV3_2G006480
- CsaV3_2G009190
- CsaV3_2G029100
- CsaV3_2G029510
- CsaV3_2G033610
- CsaV3_3G011870
- CsaV3_3G013270
- CsaV3_3G022620
- CsaV3_3G022690
- CsaV3_3G039270
- CsaV3_3G039350
- CsaV3_3G040080
- CsaV3_3G040090
- CsaV3_3G040100
- CsaV3_3G040110
- CsaV3_3G040120
- CsaV3_3G043150
- CsaV3_4G000690
- CsaV3_4G008290
- CsaV3_4G032500
- CsaV3_5G000430
- CsaV3_5G006210
- CsaV3_5G023460
- CsaV3_5G028110
- CsaV3_5G029410
- CsaV3_5G029970
- CsaV3_5G029990
- CsaV3_5G030000
- CsaV3_5G030020
- CsaV3_5G039800
- CsaV3_6G004150
- CsaV3_6G017310
- CsaV3_6G018530
- CsaV3_6G023800
- CsaV3_6G023810
- CsaV3_6G040730
- CsaV3_6G046330
- CsaV3_7G001270
- CsaV3_7G008660
- CsaV3_7G008820
- CsaV3_7G032800

RNA processing > organelle machinery > RNA modification > A-to-I RNA editing (1):
CsaV3_5G033800
